Vancomycin resistance - Pontibacillus chungwhensis
KEGG pathway pchu01502
Organism: Pontibacillus chungwhensis (Prokaryotes > Bacteria > Bacilli > Pontibacillus)
Genes are placed on KEGG's reference pathway by orthology. The organism may not use every step.
Class: Human Diseases > Drug resistance: antimicrobial

Genes:
  ddlA (QNI29_08345): D-alanine--D-alanine ligase [K01921; EC 6.3.2.4]
  alr (QNI29_01455): alanine racemase [K01775; EC 5.1.1.1]
  alr (QNI29_17555): alanine racemase [K01775; EC 5.1.1.1]
  murF (QNI29_09495): UDP-N-acetylmuramoyl-tripeptide--D-alanyl-D-alanine ligase [K01929; EC 6.3.2.10]
  mraY (QNI29_09500): phospho-N-acetylmuramoyl-pentapeptide-transferase [K01000; EC 2.7.8.13]
  QNI29_03805: undecaprenyldiphospho-muramoylpentapeptide beta-N-acetylglucosaminyltransferase [K02563; EC 2.4.1.227]
  QNI29_04325: D-alanyl-D-alanine carboxypeptidase family protein [K07260; EC 3.4.17.14]
